Organism: Amborella trichopoda. PlantSEED functional roles with their genes and reactions; genes were assigned by protein similarity to curated Arabidopsis enzymes.

UDP-glucose 4,6-dehydratase (EC 4.2.1.76)
  genes: evm_27.model.AmTr_v1.0_scaffold00019.138
  UDP-glucose => H2O + UDP-4-oxo-6-deoxy-D-glucose
UDP-4-dehydro-rhamnose reductase (EC 1.1.1.-)
  genes: evm_27.model.AmTr_v1.0_scaffold00019.138, evm_27.model.AmTr_v1.0_scaffold00069.151
  NADPH + H+ + UDP-4-oxo-6-deoxy-D-glucose <=> NADP + UDP-L-rhamnose

PlantSEED subsystem: UDP-L-rhamnose Biosynthesis.
Class: Carbohydrates
MetaCyc pathways covered: UDP-β-L-rhamnose biosynthesis